EMBL GEMs Ensifer adhaerens Casida A: Transport
Organism: Ensifer adhaerens Casida A
92 reactions and 138 genes.
The model file names no subsystems; reactions are grouped by the subsystem or pathway that their identifiers have in BiGG, VMH, KEGG or MetaCyc, so a group may be only a fragment of its pathway.

1. 2 Phosphoglycolate transport inout via proton symport
   H+ [extracellular space] + 2-Phosphoglycolate [extracellular space] <-> 2-Phosphoglycolate [cytosol] + H+ [cytosol]

2. 3  AMP transport inout via proton symport
   3'-AMP [extracellular space] + H+ [extracellular space] <-> H+ [cytosol] + 3'-AMP [cytosol]

3. 3  CMP transport in via proton symport
   3'-cmp [extracellular space] + H+ [extracellular space] <-> H+ [cytosol] + 3'-cmp [cytosol]

4. Guanosine 3  phsophate transport inout via proton symport
   3'-GMP [extracellular space] + H+ [extracellular space] <-> H+ [cytosol] + 3'-GMP [cytosol]

5. 3  UMP transport in via proton symport
   3'-UMP [extracellular space] + H+ [extracellular space] <-> H+ [cytosol] + 3'-UMP [cytosol]

6. 4-hydroxy-L-threonine transport
   4-Hydroxy-L-threonine [extracellular space] <-> 4-Hydroxy-L-threonine [periplasm]
   Genes: FA04_RS16220

7. L-alanine transport via ABC system
   ATP [cytosol] + H2O [cytosol] + L-Alanine [extracellular space] -> ADP [cytosol] + L-Alanine [cytosol] + H+ [cytosol] + Phosphate [cytosol]
   Genes: FA04_RS13205 and FA04_RS13210 and livM and FA04_RS13220 and FA04_RS02790

8. L-arabinose transport via ABC system, EC 3.6.3.17
   ATP [cytosol] + H2O [cytosol] + L-Arabinose [extracellular space] -> ADP [cytosol] + L-Arabinose [cytosol] + H+ [cytosol] + Phosphate [cytosol]
   Genes: FA04_RS12865 or (FA04_RS32795 and araH and araG) or (FA04_RS28085 and FA04_RS20825 and FA04_RS12865)

9. L-arabinose transport via proton symport
   L-Arabinose [extracellular space] + H+ [extracellular space] <-> L-Arabinose [cytosol] + H+ [cytosol]
   Genes: FA04_RS10380

10. Butanesulfonate transport via ABC system
   ATP [cytosol] + H2O [cytosol] + Butanesulfonate [extracellular space] -> ADP [cytosol] + H+ [cytosol] + Phosphate [cytosol] + Butanesulfonate [cytosol]
   Genes: FA04_RS29605 and FA04_RS13095 and FA04_RS32725

11. Calcium transport inout via proton antiporter
   Calcium [cytosol] + H+ [extracellular space] <-> H+ [cytosol] + Calcium [extracellular space]
   Genes: FA04_RS00800

12. Cadminum transport out via antiport
   Cadmium [cytosol] + H+ [extracellular space] + Potassium [extracellular space] -> H+ [cytosol] + Potassium [cytosol] + Cadmium [extracellular space]
   Genes: FA04_RS04540

13. Choline transport via ABC system
   ATP [cytosol] + H2O [cytosol] + Choline [extracellular space] -> ADP [cytosol] + Choline [cytosol] + H+ [cytosol] + Phosphate [cytosol]
   Genes: osmF and FA04_RS22490 and FA04_RS22495 and FA04_RS22500

14. Choline sulfate transport in via ABC system
   ATP [cytosol] + H2O [cytosol] + Choline sulfate [extracellular space] -> ADP [cytosol] + H+ [cytosol] + Phosphate [cytosol] + Choline sulfate [cytosol]

15. Cobalt (Co+2) transport via diffusion (extracellular to cytoplasm)
   Co2+ [cytosol] <-> Co2+ [extracellular space]
   Genes: WP_034796588.1

16. Chromate transport out via proton antiport
   H+ [extracellular space] + Chromate [cytosol] -> H+ [cytosol] + Chromate [extracellular space]
   Genes: chrA

17. Dextrin transport in via proton symport
   H+ [extracellular space] + Dextrin [extracellular space] -> H+ [cytosol] + Dextrin [cytosol]

18. 1-deoxy-d-xyluose transport
   1-deoxy-D-xylulose [extracellular space] <-> 1-deoxy-D-xylulose [periplasm]
   Genes: FA04_RS16220

19. Ethanesulfonate transport via ABC system
   ATP [cytosol] + H2O [cytosol] + Ethanesulfonate [extracellular space] -> ADP [cytosol] + H+ [cytosol] + Phosphate [cytosol] + Ethanesulfonate [cytosol]
   Genes: FA04_RS29605 and FA04_RS13095 and FA04_RS32725

20. Iron (II) transport via ABC system
   ATP [cytosol] + H2O [cytosol] + Fe2+ [extracellular space] -> ADP [cytosol] + Fe2+ [cytosol] + H+ [cytosol] + Phosphate [cytosol]
   Genes: obgE or (FA04_RS07920 and WP_082572818.1)

21. Iron (III) transport via ABC system, EC 3.6.3.30
   ATP [cytosol] + H2O [cytosol] + Fe3+ [extracellular space] -> ADP [cytosol] + Fe3+ [cytosol] + H+ [cytosol] + Phosphate [cytosol]
   Genes: (FA04_RS07920 and WP_082572818.1) or (FA04_RS09150 and FA04_RS12935 and FA04_RS22930) or (FA04_RS09150 and FA04_RS22925 and FA04_RS22930) or (FA04_RS09150 and FA04_RS22930 and WP_082572757.1) or (FA04_RS12935 and FA04_RS12940 and FA04_RS22930) or (FA04_RS12935 and FA04_RS22930 and FA04_RS22920) or (FA04_RS12940 and FA04_RS22925 and FA04_RS22930) or (FA04_RS12940 and FA04_RS22930 and WP_082572757.1) or (FA04_RS22925 and FA04_RS22930 and FA04_RS22920) or (FA04_RS22930 and FA04_RS22920 and WP_082572757.1)

22. Folate transport via proton simport
   H+ [extracellular space] + Folate [extracellular space] <-> H+ [cytosol] + Folate [cytosol]

23. D-fructose transport via PEP:Pyr PTS
   Phosphoenolpyruvate [cytosol] + D-Fructose [extracellular space] -> D-Fructose 1-phosphate [cytosol] + Pyruvate [cytosol]
   Genes: ptsN or (ptsN and ptsP and FA04_RS17945)

24. D-galactose transport via ABC system, EC 3.6.3.17
   ATP [cytosol] + H2O [cytosol] + D-Galactose [extracellular space] -> ADP [cytosol] + D-Galactose [cytosol] + H+ [cytosol] + Phosphate [cytosol]
   Genes: (FA04_RS01235 and FA04_RS24420 and FA04_RS24415) or (FA04_RS30615 and FA04_RS30625 and FA04_RS22515)

25. D-galactonate transport via proton symport, reversible
   D-Galactonate [extracellular space] + H+ [extracellular space] <-> D-Galactonate [cytosol] + H+ [cytosol]
   Genes: FA04_RS31890

26. Galactarate transport in via proton symport
   H+ [extracellular space] + D Galactarate [extracellular space] -> H+ [cytosol] + D Galactarate [cytosol]

27. D galactose transport in via proton symport
   D-Galactose [extracellular space] + H+ [extracellular space] -> D-Galactose [cytosol] + H+ [cytosol]
   Genes: FA04_RS11495

28. Galactitol transport via PEP:Pyr PTS
   Phosphoenolpyruvate [cytosol] + Galactitol [extracellular space] -> Galactitol 1-phosphate [cytosol] + Pyruvate [cytosol]

29. D-glucose transport via ABC system, EC 3.6.3.17
   ATP [cytosol] + H2O [cytosol] + D-Glucose [extracellular space] -> ADP [cytosol] + D-Glucose [cytosol] + H+ [cytosol] + Phosphate [cytosol]
   Genes: (FA04_RS20815 and FA04_RS12855 and FA04_RS12860) or (FA04_RS30615 and FA04_RS30625 and FA04_RS22515)

30. D gluconate transport via proton symport
   H+ [extracellular space] + D Gluconate [extracellular space] -> H+ [cytosol] + D Gluconate [cytosol]
   Genes: FA04_RS20245

31. D-gluconate transport via proton symport, reversible
   D-Gluconate [extracellular space] + H+ [extracellular space] <-> D-Gluconate [cytosol] + H+ [cytosol]
   Genes: FA04_RS20245

32. L-glutamine transport via ABC system, EC 3.6.3.21
   ATP [cytosol] + H2O [cytosol] + L-Glutamine [extracellular space] -> ADP [cytosol] + L-Glutamine [cytosol] + H+ [cytosol] + Phosphate [cytosol]
   Genes: (FA04_RS21555 and FA04_RS21565 and FA04_RS17055) or (FA04_RS17400 and WP_034802960.1 and FA04_RS17410)

33. L-glutamate transport via ABC system, EC 3.6.3.21
   ATP [cytosol] + H2O [cytosol] + L-Glutamate [extracellular space] -> ADP [cytosol] + L-Glutamate [cytosol] + H+ [cytosol] + Phosphate [cytosol]
   Genes: FA04_RS30205 and FA04_RS30025

34. L glutamate transport via proton symport  reversible
   L-Glutamate [extracellular space] + H+ [extracellular space] <-> L-Glutamate [cytosol] + H+ [cytosol]
   Genes: FA04_RS20520

35. Na+/glutamate symport
   L-Glutamate [extracellular space] + Sodium [extracellular space] -> L-Glutamate [cytosol] + Sodium [cytosol]
   Genes: FA04_RS20520

36. Glycine transport via ABC system
   ATP [cytosol] + H2O [cytosol] + Glycine [periplasm] -> ADP [cytosol] + Glycine [cytosol] + H+ [cytosol] + Phosphate [cytosol]
   Genes: FA04_RS06235 and FA04_RS06230 and FA04_RS06225 and FA04_RS28130

37. Glycine betaine transport via ABC system
   ATP [cytosol] + H2O [cytosol] + Glycine betaine [extracellular space] -> ADP [cytosol] + Glycine betaine [cytosol] + H+ [cytosol] + Phosphate [cytosol]
   Genes: (FA04_RS32825 and FA04_RS32830 and FA04_RS14350) or (osmF and FA04_RS22490 and FA04_RS22495 and FA04_RS22500)

38. Glycine betaine transport via proton symport, reversible
   Glycine betaine [extracellular space] + H+ [extracellular space] <-> Glycine betaine [cytosol] + H+ [cytosol]

39. Sn-Glycerol 3-phosphate transport via ABC system, EC 3.6.3.20
   ATP [cytosol] + H2O [cytosol] + Glycerol 3-phosphate [extracellular space] -> ADP [cytosol] + Glycerol 3-phosphate [cytosol] + H+ [cytosol] + Phosphate [cytosol]
   Genes: ugpE and ugpA and ugpB and FA04_RS19490

40. Hexadecanoate transport via proton symport
   H+ [periplasm] + Hexadecanoate (n-C16:0) [periplasm] -> H+ [cytosol] + Hexadecanoate (n-C16:0) [cytosol]
   Genes: FA04_RS34330

41. Hexanesulfonate transport via ABC system
   ATP [cytosol] + H2O [cytosol] + Hexanesulfonate [extracellular space] -> ADP [cytosol] + H+ [cytosol] + Phosphate [cytosol] + Hexanesulfonate [cytosol]
   Genes: FA04_RS29605 and FA04_RS13095 and FA04_RS32725

42. Mercury transport
   Hg2+ [extracellular space] <-> Hg2+ [cytosol]

43. Ydroxyphenylacetate transport in via proton symporter
   H+ [extracellular space] + 4-Hydroxyphenylacetate [extracellular space] <-> H+ [cytosol] + 4-Hydroxyphenylacetate [cytosol]
   Genes: FA04_RS30645

44. L-isoleucine transport via ABC system
   ATP [cytosol] + H2O [cytosol] + L-Isoleucine [extracellular space] -> ADP [cytosol] + H+ [cytosol] + L-Isoleucine [cytosol] + Phosphate [cytosol]
   Genes: FA04_RS13205 and FA04_RS13210 and livM and FA04_RS13220 and FA04_RS02790

45. Isethionate transport via ABC system
   ATP [cytosol] + H2O [cytosol] + Isethionate [extracellular space] -> ADP [cytosol] + H+ [cytosol] + Phosphate [cytosol] + Isethionate [cytosol]
   Genes: FA04_RS29605 and FA04_RS13095 and FA04_RS32725

46. Potassium ABC transporter, EC 3.6.3.12
   ATP [cytosol] + H2O [cytosol] + Potassium [extracellular space] -> ADP [cytosol] + H+ [cytosol] + Potassium [cytosol] + Phosphate [cytosol]
   Genes: kdpC and kdpB and kdpA

47. Potassium transport via uniport (facilitated diffusion)
   Potassium [extracellular space] -> Potassium [cytosol]
   Genes: FA04_RS09090

48. Lactose transport via ABC system (import)
   ATP [cytosol] + H2O [cytosol] + Lactose [extracellular space] -> ADP [cytosol] + H+ [cytosol] + Lactose [cytosol] + Phosphate [cytosol]
   Genes: FA04_RS31250 and FA04_RS31245 and WP_051659313.1

49. L-leucine transport via ABC system
   ATP [cytosol] + H2O [cytosol] + L-Leucine [extracellular space] -> ADP [cytosol] + H+ [cytosol] + L-Leucine [cytosol] + Phosphate [cytosol]
   Genes: FA04_RS13205 and FA04_RS13210 and livM and FA04_RS13220 and FA04_RS02790

50. L lysine transport out via proton antiport reversible
   L-Lysine [cytosol] + H+ [extracellular space] -> H+ [cytosol] + L-Lysine [extracellular space]
   Genes: FA04_RS17430

51. Maltose transport via ABC system, EC 3.6.3.19
   ATP [cytosol] + H2O [cytosol] + Maltose [extracellular space] -> ADP [cytosol] + H+ [cytosol] + Maltose [cytosol] + Phosphate [cytosol]
   Genes: (FA04_RS26065 and FA04_RS20835 and FA04_RS22515) or (FA04_RS26065 and FA04_RS30615 and FA04_RS22515) or (FA04_RS20815 and FA04_RS12855 and FA04_RS12860) or (FA04_RS29350 and FA04_RS22100 and FA04_RS27470) or (FA04_RS30615 and FA04_RS30625 and FA04_RS22515)

52. MALTHPabc
   ATP [cytosol] + H2O [cytosol] + Maltoheptaose [extracellular space] -> ADP [cytosol] + H+ [cytosol] + Maltoheptaose [cytosol] + Phosphate [cytosol]
   Genes: FA04_RS20815 and FA04_RS12855 and FA04_RS12860

53. Malate transport via diffusion (periplasm to cytosol)
   H+ [periplasm] + L-Malate [periplasm] <-> H+ [cytosol] + L-Malate [cytosol]

54. Maltotriose transport via ABC system, EC 3.6.3
   ATP [cytosol] + H2O [cytosol] + Maltotriose [extracellular space] -> ADP [cytosol] + H+ [cytosol] + Maltotriose [cytosol] + Phosphate [cytosol]
   Genes: FA04_RS30615 and FA04_RS30625 and FA04_RS22515

55. Mannotetraose transport via ABC transporter
   ATP [cytosol] + H2O [cytosol] + Mannotetraose [extracellular space] -> ADP [cytosol] + H+ [cytosol] + Phosphate [cytosol] + Mannotetraose [cytosol]

56. Melibiose transport via ABC system (import)
   ATP [cytosol] + H2O [cytosol] + Melibiose [extracellular space] -> ADP [cytosol] + H+ [cytosol] + Melibiose [cytosol] + Phosphate [cytosol]
   Genes: FA04_RS30615 and FA04_RS30625 and FA04_RS22515

57. L-methionine transport via ABC system
   ATP [cytosol] + H2O [cytosol] + L-Methionine [extracellular space] -> ADP [cytosol] + H+ [cytosol] + L-Methionine [cytosol] + Phosphate [cytosol]
   Genes: FA04_RS15685 and FA04_RS15690 and FA04_RS15695

58. Magnesium transport in/out via permease (no H+)
   Magnesium [extracellular space] -> Magnesium [cytosol]
   Genes: mgtE or WP_034796588.1

59. Methanesulfonate transport via ABC system
   ATP [cytosol] + H2O [cytosol] + Methanesulfonate [extracellular space] -> ADP [cytosol] + H+ [cytosol] + Methanesulfonate [cytosol] + Phosphate [cytosol]
   Genes: FA04_RS29605 and FA04_RS13095 and FA04_RS32725

60. Nickel transport via ABC system, EC 3.6.3.24
   ATP [cytosol] + H2O [cytosol] + Nickel [extracellular space] -> ADP [cytosol] + H+ [cytosol] + Nickel [cytosol] + Phosphate [cytosol]

61. Nitrate transport in via nitrite antiport
   Nitrite [cytosol] + Nitrate [extracellular space] -> Nitrate [cytosol] + Nitrite [extracellular space]
   Genes: FA04_RS20740

62. O-antigen unit (O5) translocase
   H+ [periplasm] + Undecaprenyl diphosphate galactose-rhamnose-mannose-abequose-acetyl [cytosol] -> H+ [cytosol] + Undecaprenyl diphosphate galactose-rhamnose-mannose-abequose-acetyl [periplasm]

63. O-antigen unit (O5) translocase
   Undecaprenyl diphosphate galactose-rhamnose-mannose-abequose-acetyl [periplasm] -> Undecaprenyl diphosphate galactose-rhamnose-mannose-abequose-acetyl [extracellular space]

64. Pdima translocase
   Phthiocerol dimycocerosate A (Mtb) [cytosol] -> Phthiocerol dimycocerosate A (Mtb) [extracellular space]

65. Phosphate transport via ABC system, EC 3.6.3.27
   ATP [cytosol] + H2O [cytosol] + Phosphate [extracellular space] -> ADP [cytosol] + H+ [cytosol] + 2 Phosphate [cytosol]
   Genes: pstB or (pstB and pstA and pstC and FA04_RS00710)

66. Phosphate transport in/out via three Na+ symporter
   3 Sodium [extracellular space] + Phosphate [extracellular space] -> 3 Sodium [cytosol] + Phosphate [cytosol]
   Genes: FA04_RS06850

67. L-proline transport via ABC system
   ATP [cytosol] + H2O [cytosol] + L-Proline [extracellular space] -> ADP [cytosol] + H+ [cytosol] + Phosphate [cytosol] + L-Proline [cytosol]
   Genes: (FA04_RS32825 and FA04_RS32830 and FA04_RS14350) or (FA04_RS32825 and FA04_RS14340 and proV)

68. Putrescine transport via ABC system, EC 3.6.3.31
   ATP [cytosol] + H2O [cytosol] + Putrescine [extracellular space] -> ADP [cytosol] + H+ [cytosol] + Phosphate [cytosol] + Putrescine [cytosol]
   Genes: (FA04_RS11530 and FA04_RS11540 and FA04_RS11535 and FA04_RS11525) or (FA04_RS11330 and FA04_RS11325 and FA04_RS27335 and FA04_RS25725) or (FA04_RS01680 and FA04_RS01690 and FA04_RS01695 and FA04_RS01685)

69. Agmatine/putrescine antiporter (periplasm)
   Putrescine [cytosol] + Agmatine [periplasm] <-> Agmatine [cytosol] + Putrescine [periplasm]

70. D-ribose transport via ABC system, EC 3.6.3.17
   ATP [cytosol] + H2O [cytosol] + D-Ribose [extracellular space] -> ADP [cytosol] + H+ [cytosol] + Phosphate [cytosol] + D-Ribose [cytosol]
   Genes: (FA04_RS20815 and FA04_RS12855 and FA04_RS12860) or (yjfF and FA04_RS20865 and ytfR and ytfQ)

71. L-rhamnose transport (ATP-dependent)
   ATP [cytosol] + H2O [cytosol] + L-Rhamnose [extracellular space] -> ADP [cytosol] + H+ [cytosol] + Phosphate [cytosol] + L-Rhamnose [cytosol]
   Genes: FA04_RS29510 and FA04_RS23895 and FA04_RS21805 and FA04_RS21810 and WP_034799730.1

72. SKMt2
   H+ [extracellular space] + Shikimate [extracellular space] <-> H+ [cytosol] + Shikimate [cytosol]
   Genes: FA04_RS10930

73. Sulfate transport in via proton symport
   H+ [extracellular space] + Sulfate [extracellular space] -> H+ [cytosol] + Sulfate [cytosol]
   Genes: FA04_RS02825

74. Spermidine transport via ABC system, EC 3.6.3.31
   ATP [cytosol] + H2O [cytosol] + Spermidine [extracellular space] -> ADP [cytosol] + H+ [cytosol] + Phosphate [cytosol] + Spermidine [cytosol]
   Genes: (FA04_RS11530 and FA04_RS11540 and FA04_RS11535 and FA04_RS11525) or (FA04_RS11330 and FA04_RS11325 and FA04_RS27335 and FA04_RS25725)

75. Sulfur diffusion
   Sulfur [extracellular space] <-> Sulfur [cytosol]
   Genes: none (spontaneous)

76. Sucrose ABC transporter (periplasm)
   ATP [cytosol] + H2O [cytosol] + Sucrose [periplasm] -> ADP [cytosol] + H+ [cytosol] + Phosphate [cytosol] + Sucrose [cytosol]
   Genes: FA04_RS13445 and FA04_RS01575 and FA04_RS01580 and FA04_RS01585

77. Sulfoacetate transport via ABC system
   ATP [cytosol] + H2O [cytosol] + Sulfoacetate [extracellular space] -> ADP [cytosol] + H+ [cytosol] + Phosphate [cytosol] + Sulfoacetate [cytosol]
   Genes: FA04_RS29605 and FA04_RS13095 and FA04_RS32725

78. Sulfate transport via ABC system, EC 3.6.3.25
   ATP [cytosol] + H2O [cytosol] + Sulfate [extracellular space] -> ADP [cytosol] + H+ [cytosol] + Phosphate [cytosol] + Sulfate [cytosol]
   Genes: FA04_RS23150

79. Tartrate/succinate antiporter
   Succinate [cytosol] + L-tartrate [extracellular space] <-> L-tartrate [cytosol] + Succinate [extracellular space]

80. Taurine transport via ABC system, EC 3.6.3.36
   ATP [cytosol] + H2O [cytosol] + Taurine [extracellular space] -> ADP [cytosol] + H+ [cytosol] + Phosphate [cytosol] + Taurine [cytosol]
   Genes: FA04_RS29605 and FA04_RS13095 and FA04_RS32725

81. Thiamine transport via ABC system
   ATP [cytosol] + H2O [cytosol] + Thiamin [extracellular space] -> ADP [cytosol] + H+ [cytosol] + Phosphate [cytosol] + Thiamin [cytosol]
   Genes: thiB and thiQ and WP_034803169.1

82. Trehalose  transport via ABC system
   ATP [cytosol] + H2O [cytosol] + Trehalose [extracellular space] -> ADP [cytosol] + H+ [cytosol] + Phosphate [cytosol] + Trehalose [cytosol]
   Genes: FA04_RS20815 and FA04_RS12855 and FA04_RS12860

83. Thiosulfate transport via ABC system, EC 3.6.3.25
   ATP [cytosol] + H2O [cytosol] + Thiosulfate [extracellular space] -> ADP [cytosol] + H+ [cytosol] + Phosphate [cytosol] + Thiosulfate [cytosol]
   Genes: FA04_RS23150

84. Uracil transport in via proton symport
   H+ [extracellular space] + Uracil [extracellular space] -> H+ [cytosol] + Uracil [cytosol]
   Genes: FA04_RS25775

85. Urate permease
   H+ [extracellular space] + Urate [extracellular space] <-> H+ [cytosol] + Urate [cytosol]
   Genes: FA04_RS29630 or FA04_RS29690

86. L-valine transport via ABC system
   ATP [cytosol] + H2O [cytosol] + L-Valine [extracellular space] -> ADP [cytosol] + H+ [cytosol] + Phosphate [cytosol] + L-Valine [cytosol]
   Genes: FA04_RS13205 and FA04_RS13210 and livM and FA04_RS13220 and FA04_RS02790

87. Xanthine transport in via proton symport
   H+ [extracellular space] + Xanthine [extracellular space] -> H+ [cytosol] + Xanthine [cytosol]
   Genes: FA04_RS29690

88. D-xylose transport via ABC system
   ATP [cytosol] + H2O [cytosol] + D-Xylose [extracellular space] -> ADP [cytosol] + H+ [cytosol] + Phosphate [cytosol] + D-Xylose [cytosol]
   Genes: (FA04_RS20815 and FA04_RS12855 and FA04_RS12860) or (mmsB and mmsA and xylF) or (FA04_RS31660 and FA04_RS17855 and FA04_RS26355) or (FA04_RS29510 and FA04_RS23895 and FA04_RS21805 and FA04_RS21810 and WP_034799730.1)

89. D-xylose transport in via proton symport
   H+ [extracellular space] + D-Xylose [extracellular space] -> H+ [cytosol] + D-Xylose [cytosol]
   Genes: FA04_RS16165

90. Zinc transport out via antiport
   Zinc [cytosol] + H+ [extracellular space] + Potassium [extracellular space] -> H+ [cytosol] + Potassium [cytosol] + Zinc [extracellular space]
   Genes: FA04_RS04540

91. Copper transport via ABC system, EC 3.6.3.4
   ATP [cytosol] + H2O [cytosol] + Cu2+ [extracellular space] -> ADP [cytosol] + Cu2+ [cytosol] + H+ [cytosol] + Phosphate [cytosol]

92. Copper export via ATPase, EC 3.6.3.4
   ATP [cytosol] + Cu2+ [cytosol] + H2O [cytosol] -> ADP [cytosol] + H+ [cytosol] + Phosphate [cytosol] + Cu2+ [extracellular space]
   Genes: FA04_RS22065